ZNF552
Organism: Homo sapiens
Evidence: text mining, prediction, high-throughput screens or automatic expansion of pathway diagrams; not curated as such by hand
Identifier: Q9H707
Protein name: Zinc finger protein 552

Text-mined or predicted regulation:
1. Transcription factors without a cited paper, each regulates transcription of ZNF552: CEBPA, ESR1, ETS1, FOS, GATA3, TFAP2C [PAZAR, DoRothEA confidence D]; FOXA1 [ARACNe-GTEx, PAZAR, DoRothEA confidence D]; SNAPC4 [ReMap, DoRothEA confidence D]

Intercellular roles and location: intracellular